RNA processing > RNA modification > N6-threonylcarbamoylation
Chara braunii, MapMan bin assignment (PLAZA 5.0)

Identifier: 16.5.2
Parent bin: RNA processing > RNA modification
Child terms with annotated genes: RNA processing > RNA modification > N6-threonylcarbamoylation > threonylcarbamoyl-AMP synthase (SUA5) (2); RNA processing > RNA modification > N6-threonylcarbamoylation > KEOPS/EKC threonylcarbamoyl-AMP synthase complex (4); RNA processing > RNA modification > N6-threonylcarbamoylation > mitochondrial tRNA threonylcarbamoyl transferase (1)

RNA processing > RNA modification > N6-threonylcarbamoylation > threonylcarbamoyl-AMP synthase (SUA5) (2):
CBR_g32631, CBR_g359

RNA processing > RNA modification > N6-threonylcarbamoylation > KEOPS/EKC threonylcarbamoyl-AMP synthase complex (4):
GCP2, CBR_g38557, CBR_g40454, CBR_g50381

RNA processing > RNA modification > N6-threonylcarbamoylation > mitochondrial tRNA threonylcarbamoyl transferase (1):
GCP1
